Organism: Micromonospora narathiwatensis. Proteins placed by automatic annotation (unreviewed entries).

Sub-pathway: L-valine from pyruvate
Step 1 of 4: acetolactate synthase (EC 2.2.1.6). Genes: GA0070621_0098 (A0A1A8Z052), GA0070621_0099 (A0A1A8Z057)
  2 pyruvate + H(+) = (2S)-2-acetolactate + CO2 [RHEA:25249]
Step 2 of 4: ketol-acid reductoisomerase (NADP(+)) (EC 1.1.1.86); ketol-acid reductoisomerase [NAD(P)(+)] (EC 1.1.1.383). Genes: ilvC (GA0070621_0100, A0A1A8Z0I4)
  (2R)-2,3-dihydroxy-3-methylbutanoate + NADP(+) = (2S)-2-acetolactate + NADPH + H(+) [RHEA:22068]
  (2R,3R)-2,3-dihydroxy-3-methylpentanoate + NADP(+) = (S)-2-ethyl-2-hydroxy-3-oxobutanoate + NADPH + H(+) [RHEA:13493]
Step 3 of 4: dihydroxy-acid dehydratase (EC 4.2.1.9). Genes: ilvD (GA0070621_0096, A0A1A8Z0L5)
  (2R,3R)-2,3-dihydroxy-3-methylpentanoate = (S)-3-methyl-2-oxopentanoate + H2O [RHEA:27694]
  (2R)-2,3-dihydroxy-3-methylbutanoate = 3-methyl-2-oxobutanoate + H2O [RHEA:24809]
Step 4 of 4: branched-chain-amino-acid transaminase (EC 2.6.1.42). Genes: GA0070621_0105 (A0A1A8Z0J8)
  L-isoleucine + 2-oxoglutarate = (S)-3-methyl-2-oxopentanoate + L-glutamate [RHEA:24801]
  L-valine + 2-oxoglutarate = 3-methyl-2-oxobutanoate + L-glutamate [RHEA:24813]
  L-leucine + 2-oxoglutarate = 4-methyl-2-oxopentanoate + L-glutamate [RHEA:18321]

Pathway: L-valine biosynthesis (amino-acid biosynthesis) in Micromonospora narathiwatensis.
